A KEGG organism pathway
Organism: Candidatus Nitrotoga sp. AM1P (Prokaryotes > Bacteria > Betaproteobacteria > Nitrotoga)
Genes are placed on KEGG's reference pathway by orthology. The organism may not use every step.

## Reactions
* 7-Methyl-3-oxo-6-octenoyl-CoA => 5-Methylhex-4-enoyl-CoA. 7-Methyl-3-oxo-6-octenoyl-CoA + CoA <=> 5-Methylhex-4-enoyl-CoA + Acetyl-CoA (R08091, EC 2.3.1.16). Catalysed by acetyl-CoA acyltransferase: fadA (W01_02060).
* 5-Methyl-3-oxo-4-hexenoyl-CoA => 3-Methylcrotonyl-CoA. 5-Methyl-3-oxo-4-hexenoyl-CoA + CoA <=> 3-Methylcrotonyl-CoA + Acetyl-CoA (R08095, EC 2.3.1.16). Catalysed by acetyl-CoA acyltransferase: fadA.

This pathway is Pinene, camphor and geraniol degradation - Candidatus Nitrotoga sp. AM1P.
KEGG pathway nim00907
Class: Metabolism > Metabolism of terpenoids and polyketides
